Organism: Mus musculus (translated from human by orthology)

Regulation collected from pathway and interaction resources:
Abl1 (Tyrosine-protein kinase ABL1) activates [this gene product] [PhosphoSite, RLIMS-P, SIGNOR, Sparser, iPTMnet; PMID 26235616, 26693507, 29127155, 27515256]
Phosphorylation at Tyr223 by Abl1 [PhosphoSite, RLIMS-P, SIGNOR, Sparser; PMID 26235616, 27515256]
Binding partners, no direction known: Cftr [HINT, SPIKE; PMID 17110338, 26618866, 29924966, 17145710]

Target: Ahsa1
Identifier: Q8BK64
Protein name: Activator of 90 kDa heat shock protein ATPase homolog 1